# Quorum sensing - Comamonas sp. B21-038
KEGG pathway comb02024
Organism: Comamonas sp. B21-038 (Prokaryotes > Bacteria > Betaproteobacteria > Comamonas)
Projected from a reference pathway through KEGG orthologs, so not all of it need apply to this organism.
Only part of this genome's gene assignments is listed here.
Class: Cellular Processes > Cellular community - prokaryotes

[Genes]
ribA (MJ205_05210): GTP cyclohydrolase II [K01497; EC 3.5.4.25]
trpE (MJ205_22745): anthranilate synthase component I [K01657; EC 4.1.3.27]
MJ205_18320: AMP-binding protein [K01897; EC 6.2.1.3]
MJ205_20835: ABC transporter ATP-binding protein [K01995]
MJ205_04080: ABC transporter ATP-binding protein [K01996]
MJ205_17915: ABC transporter ATP-binding protein [K01996]
livH (MJ205_09580): high-affinity branched-chain amino acid ABC transporter permease LivH [K01997]
MJ205_20735: ABC transporter permease [K01997]
MJ205_04095: branched-chain amino acid ABC transporter permease [K01998]
MJ205_11515: ABC transporter substrate-binding protein [K01999]
MJ205_14350: ABC transporter substrate-binding protein [K01999]
MJ205_17910: ABC transporter substrate-binding protein [K01999]
MJ205_03825: ABC transporter ATP-binding protein [K02031]
MJ205_11765: ABC transporter ATP-binding protein [K02031]
MJ205_19900: ABC transporter ATP-binding protein [K02031]
MJ205_20780: ABC transporter ATP-binding protein [K02031]
MJ205_20785: ATP-binding cassette domain-containing protein [K02032]
MJ205_18770: ABC transporter ATP-binding protein [K02052]
MJ205_18740: ABC transporter substrate-binding protein [K02055]
secA (MJ205_01020): preprotein translocase subunit SecA [K03070; EC 7.4.2.8]
secB (MJ205_15250): preprotein translocase subunit SecB [K03071]
secE (MJ205_21805): preprotein translocase subunit SecE [K03073]
secG (MJ205_03985): preprotein translocase subunit SecG [K03075]
secY (MJ205_22975): preprotein translocase subunit SecY [K03076]
ffh (MJ205_15920): signal recognition particle subunit SRP54 [K03106; EC 3.6.5.4]
ftsY (MJ205_15335): fused signal recognition particle receptor [K03110]
yajC (MJ205_18585): preprotein translocase subunit YajC [K03210]
yidC (MJ205_19275): YidC/Oxa1 family membrane protein insertase [K03217]
hfq (MJ205_10570): host factor-I protein [K03666]
ribD (MJ205_14680): diaminohydroxyphosphoribosylaminopyrimidine deaminase / 5-amino-6-(5-phosphoribosylamino)uracil reductase [K11752; EC 3.5.4.26, 1.1.1.193]
